# Butanoate metabolism - Streptococcus didelphis
KEGG pathway sdid00650
Organism: Streptococcus didelphis (Prokaryotes > Bacteria > Bacilli > Streptococcus)
Derived from the reference map by orthology, which does not show that the pathway is active here.
Only part of this genome's gene assignments is listed here.
Class: Metabolism > Carbohydrate metabolism

Reactions
* Acetoacetyl-CoA <=> Acetoacetate. Acetoacetyl-CoA + Acetate <=> Acetoacetate + Acetyl-CoA (R01359, EC 2.8.3.8). Catalysed by acetate CoA/acetoacetate CoA-transferase alpha subunit: N1495_06290.
* Pyruvate => Acetyl-CoA. Acetyl-CoA + Formate <=> CoA + Pyruvate (R00212, EC 2.3.1.54). Catalysed by formate C-acetyltransferase: pflB (N1495_08710).
* Butanoyl-CoA <=> Butanoylphosphate. Butanoyl-CoA + Orthophosphate <=> CoA + Butanoylphosphate (R01174, EC 2.3.1.19). Catalysed by phosphate butyryltransferase: N1495_00235.
* Butanoyl-CoA <=> Butanoic acid. Butanoyl-CoA + Acetate <=> Butanoic acid + Acetyl-CoA (R01179, EC 2.8.3.8). Catalysed by acetate CoA/acetoacetate CoA-transferase alpha subunit: N1495_06290.
